Chorismate biosynthesis in Veillonella criceti

Class: Metabolic intermediate biosynthesis. Proteins placed by automatic annotation (unreviewed entries).

Sub-pathway: chorismate from D-erythrose 4-phosphate and phosphoenolpyruvate
Step 2 of 7: 3-dehydroquinate synthase (EC 4.2.3.4). Genes: aroB (NCTC12020_01485, A0A380NLK9)
  7-phospho-2-dehydro-3-deoxy-D-arabino-heptonate = 3-dehydroquinate + phosphate [RHEA:21968]
Step 3 of 7: 3-dehydroquinate dehydratase (EC 4.2.1.10). Genes: aroQ (NCTC12020_01481, A0A380NMK4)
  3-dehydroquinate = 3-dehydroshikimate + H2O [RHEA:21096]
Step 5 of 7: shikimate kinase (EC 2.7.1.71). Genes: aroK_1 (NCTC12020_00300, A0A380NIE0), aroK_2 (NCTC12020_00693, A0A380NKE2), aroE (NCTC12020_01482, A0A380NND3)
  shikimate + ATP = 3-phosphoshikimate + ADP + H(+) [RHEA:13121]
Step 6 of 7: 3-phosphoshikimate 1-carboxyvinyltransferase (EC 2.5.1.19). Genes: aroA (NCTC12020_01484, A0A380NLI7)
  3-phosphoshikimate + phosphoenolpyruvate = 5-O-(1-carboxyvinyl)-3-phosphoshikimate + phosphate [RHEA:21256]
Step 7 of 7: chorismate synthase (EC 4.2.3.5). Genes: aroC (NCTC12020_01483, A0A380NM04)
  5-O-(1-carboxyvinyl)-3-phosphoshikimate = chorismate + phosphate [RHEA:21020]
